# Phytohormone action > signalling peptides > CRP (cysteine-rich-peptide) category > RALF/RALFL-peptide activity

Organism: Musa acuminata
Source: MapMan bin assignment (PLAZA 5.0)

Phytohormone action > signalling peptides > CRP (cysteine-rich-peptide) category > RALF/RALFL-peptide activity > RALF/RALFL-precursor polypeptide (24):
Ma01_g07030, Ma01_g19450, Ma02_g03600, Ma03_g17580, Ma03_g25230, Ma05_g09030, Ma05_g29400, Ma06_g08150, Ma06_g08860, Ma06_g22700, Ma06_g29490, Ma07_g03840, Ma07_g09280, Ma08_g06530, Ma08_g28910, Ma09_g01620, Ma09_g01630, Ma09_g08940, Ma09_g08960, Ma10_g27670, Ma11_g12310, Ma11_g16850, Ma11_g18860, Ma11_g23810

Phytohormone action > signalling peptides > CRP (cysteine-rich-peptide) category > RALF/RALFL-peptide activity > RALF-peptide receptor (CrRLK1L) (24):
Ma00_g02450, Ma01_g18360, Ma03_g09530, Ma04_g09860, Ma04_g39220, Ma05_g30830, Ma06_g24690, Ma07_g03560, Ma07_g07940, Ma07_g22280, Ma08_g01580, Ma08_g01920, Ma08_g03750, Ma08_g11990, Ma08_g22160, Ma09_g02840, Ma09_g04110, Ma09_g04790, Ma10_g01590, Ma11_g02710, Ma11_g09110, Ma11_g14570, Ma11_g19150, Ma11_g22880

Phytohormone action > signalling peptides > CRP (cysteine-rich-peptide) category > RALF/RALFL-peptide activity > receptor CrRLK1L chaperone (LLG) (4):
Ma05_g03960, Ma08_g26480, Ma09_g12330, Ma09_g18480

Identifier: 11.10.2.4
Parent bin: Phytohormone action > signalling peptides > CRP (cysteine-rich-peptide) category
Child terms with annotated genes: Phytohormone action > signalling peptides > CRP (cysteine-rich-peptide) category > RALF/RALFL-peptide activity > RALF/RALFL-precursor polypeptide (24); Phytohormone action > signalling peptides > CRP (cysteine-rich-peptide) category > RALF/RALFL-peptide activity > RALF-peptide receptor (CrRLK1L) (24); Phytohormone action > signalling peptides > CRP (cysteine-rich-peptide) category > RALF/RALFL-peptide activity > receptor CrRLK1L chaperone (LLG) (4)
